Zymosterol biosynthesis in Cyprinus carpio

Class: Steroid biosynthesis. Proteins placed by automatic annotation (unreviewed entries).

Sub-pathway: zymosterol from lanosterol
Step 5 of 6: 3beta-hydroxysteroid 3-dehydrogenase (EC 1.1.1.270); 3beta-(or 20alpha)-hydroxysteroid dehydrogenase (EC 1.1.1.210); 17beta-estradiol 17-dehydrogenase (EC 1.1.1.62). Genes: hsd17b7 (A0A8C1G0M3)
  a 3beta-hydroxysteroid + NADP(+) = a 3-oxosteroid + NADPH + H(+) [RHEA:34787]
  3-dehydro-4alpha-methylzymosterol + NADPH + H(+) = 4alpha-methylzymosterol + NADP(+) [RHEA:36379]
  5alpha-androstane-3beta,17beta-diol + NADP(+) = 17beta-hydroxy-5alpha-androstan-3-one + NADPH + H(+) [RHEA:16297]
  5alpha-cholest-8-en-3-one + NADPH + H(+) = 5alpha-cholest-8-en-3beta-ol + NADP(+) [RHEA:46852]
  17beta-estradiol + NADP(+) = estrone + NADPH + H(+) [RHEA:24616]
  4alpha-methyl-5alpha-cholest-7-en-3beta-ol + NADP(+) = 4alpha-methyl-5alpha-cholest-7-en-3-one + NADPH + H(+) [RHEA:18409]
  4alpha-methyl-5alpha-cholest-8-en-3-one + NADPH + H(+) = 4alpha-methyl-5alpha-cholest-8-en-3beta-ol + NADP(+) [RHEA:46832]
  zymosterone + NADPH + H(+) = zymosterol + NADP(+) [RHEA:33459]
Step 5 of 6: 3beta-hydroxysteroid 3-dehydrogenase (EC 1.1.1.270); 17beta-estradiol 17-dehydrogenase (EC 1.1.1.62); 3beta-(or 20alpha)-hydroxysteroid dehydrogenase (EC 1.1.1.210). Genes: hsd17b7 (A0A8C1G0D5)
  a 3beta-hydroxysteroid + NADP(+) = a 3-oxosteroid + NADPH + H(+) [RHEA:34787]
  3-dehydro-4alpha-methylzymosterol + NADPH + H(+) = 4alpha-methylzymosterol + NADP(+) [RHEA:36379]
  17beta-estradiol + NADP(+) = estrone + NADPH + H(+) [RHEA:24616]
  zymosterone + NADPH + H(+) = zymosterol + NADP(+) [RHEA:33459]
  4alpha-methyl-5alpha-cholest-8-en-3-one + NADPH + H(+) = 4alpha-methyl-5alpha-cholest-8-en-3beta-ol + NADP(+) [RHEA:46832]
  5alpha-androstane-3beta,17beta-diol + NADP(+) = 17beta-hydroxy-5alpha-androstan-3-one + NADPH + H(+) [RHEA:16297]
  5alpha-cholest-8-en-3-one + NADPH + H(+) = 5alpha-cholest-8-en-3beta-ol + NADP(+) [RHEA:46852]
  4alpha-methyl-5alpha-cholest-7-en-3beta-ol + NADP(+) = 4alpha-methyl-5alpha-cholest-7-en-3-one + NADPH + H(+) [RHEA:18409]
Step 5 of 6: 3beta-hydroxysteroid 3-dehydrogenase (EC 1.1.1.270); 17beta-estradiol 17-dehydrogenase (EC 1.1.1.62); 3beta-(or 20alpha)-hydroxysteroid dehydrogenase (EC 1.1.1.210). Genes: hsd17b7 (A0A8C1I619)
  a 3beta-hydroxysteroid + NADP(+) = a 3-oxosteroid + NADPH + H(+) [RHEA:34787]
  3-dehydro-4alpha-methylzymosterol + NADPH + H(+) = 4alpha-methylzymosterol + NADP(+) [RHEA:36379]
  17beta-estradiol + NADP(+) = estrone + NADPH + H(+) [RHEA:24616]
  5alpha-cholest-8-en-3-one + NADPH + H(+) = 5alpha-cholest-8-en-3beta-ol + NADP(+) [RHEA:46852]
  4alpha-methyl-5alpha-cholest-8-en-3-one + NADPH + H(+) = 4alpha-methyl-5alpha-cholest-8-en-3beta-ol + NADP(+) [RHEA:46832]
  zymosterone + NADPH + H(+) = zymosterol + NADP(+) [RHEA:33459]
  5alpha-androstane-3beta,17beta-diol + NADP(+) = 17beta-hydroxy-5alpha-androstan-3-one + NADPH + H(+) [RHEA:16297]
  4alpha-methyl-5alpha-cholest-7-en-3beta-ol + NADP(+) = 4alpha-methyl-5alpha-cholest-7-en-3-one + NADPH + H(+) [RHEA:18409]
Step 5 of 6: 3beta-hydroxysteroid 3-dehydrogenase (EC 1.1.1.270); 17beta-estradiol 17-dehydrogenase (EC 1.1.1.62); 3beta-(or 20alpha)-hydroxysteroid dehydrogenase (EC 1.1.1.210). Genes: hsd17b7 (A0A8C1G578)
  a 3beta-hydroxysteroid + NADP(+) = a 3-oxosteroid + NADPH + H(+) [RHEA:34787]
  3-dehydro-4alpha-methylzymosterol + NADPH + H(+) = 4alpha-methylzymosterol + NADP(+) [RHEA:36379]
  zymosterone + NADPH + H(+) = zymosterol + NADP(+) [RHEA:33459]
  4alpha-methyl-5alpha-cholest-8-en-3-one + NADPH + H(+) = 4alpha-methyl-5alpha-cholest-8-en-3beta-ol + NADP(+) [RHEA:46832]
  5alpha-cholest-8-en-3-one + NADPH + H(+) = 5alpha-cholest-8-en-3beta-ol + NADP(+) [RHEA:46852]
  17beta-estradiol + NADP(+) = estrone + NADPH + H(+) [RHEA:24616]
  5alpha-androstane-3beta,17beta-diol + NADP(+) = 17beta-hydroxy-5alpha-androstan-3-one + NADPH + H(+) [RHEA:16297]
  4alpha-methyl-5alpha-cholest-7-en-3beta-ol + NADP(+) = 4alpha-methyl-5alpha-cholest-7-en-3-one + NADPH + H(+) [RHEA:18409]
